MapMan bin: Coenzyme metabolism > tetrapyrrol biosynthesis > 5-aminolevulinic acid formation > glutamyl-tRNA reductase regulation > regulatory factor (FLU)
Species: Aegilops tauschii
Database: MapMan bin assignment (PLAZA 5.0)
Identifier: 7.12.1.3.1
Parent bin: Coenzyme metabolism > tetrapyrrol biosynthesis > 5-aminolevulinic acid formation > glutamyl-tRNA reductase regulation

Genes assigned to this bin (2):
- AET6Gv20269700
- AET5Gv20437300
